Organism: Synergistes jonesii. Proteins placed by automatic annotation (unreviewed entries).

Sub-pathway: UMP from uracil
Step 1 of 1: uracil phosphoribosyltransferase (EC 2.4.2.9). Genes: upp (EH55_09990, A0A073IQ08)
  UMP + diphosphate = 5-phospho-alpha-D-ribose 1-diphosphate + uracil [RHEA:13017]

Pathway: UMP biosynthesis via salvage pathway (pyrimidine metabolism) in Synergistes jonesii.
